Organism: Selaginella moellendorffii
Source: MapMan bin assignment (PLAZA 5.0)

Genes assigned to this bin (1):
- SMO174G0228

MapMan bin: Carbohydrate metabolism > nucleotide sugar biosynthesis > GDP-D-mannose biosynthesis > GDP-D-mannose pyrophosphorylase activator (KONJAC)
Identifier: 3.13.1.2
Parent bin: Carbohydrate metabolism > nucleotide sugar biosynthesis > GDP-D-mannose biosynthesis
